beta-Alanine metabolism in Sulfurisphaera tokodaii str. 7
Subsystem of KBase model GCF_000011205.1, a genome-scale metabolic model of Sulfurisphaera tokodaii str. 7. It holds 4 reactions and 7 genes.
The model file names no subsystems; reactions are grouped by the subsystem or pathway that their identifiers have in BiGG, VMH, KEGG or MetaCyc, so a group may be only a fragment of its pathway.

reaction | equation | compartment | EC | gene rule | PMID
3-Oxopropanoate:NAD+ oxidoreductase (decarboxylating, CoA-acetylating) | NAD + CoA + 3-Oxopropanoate <-> NADH + CO2 + Acetyl-CoA | cytosol | 1.2.1.18, 1.2.1.27 | STK_RS06175 | -
3-Hydroxypropionyl-CoA hydro-lyase | 3-Hydroxypropanoyl-CoA <-> H2O + Acrylyl-CoA | cytosol | 4.2.1.116, 4.2.1.17 | STK_RS13305 and STK_RS08470 and STK_RS00275 and STK_RS13300 and STK_RS03445 and STK_RS00500 | -
L-aspartate 1-carboxy-lyase (beta-alanine-forming) | L-Aspartate + H+ -> CO2 + beta-Alanine | cytosol | 4.1.1.11, 4.1.1.15 | - | -
(R)-Pantoate:beta-alanine ligase (AMP-forming) | ATP + beta-Alanine + Pantoate -> PPi + AMP + 2 H+ + PAN | cytosol | 6.3.2.1 | - | -

Genes: STK_RS06175, STK_RS13305, STK_RS08470, STK_RS00275, STK_RS13300, STK_RS03445, STK_RS00500